MapMan bin: RNA biosynthesis > transcriptional regulation > transcription factor (GeBP)
Species: Vaccinium macrocarpon
Database: MapMan bin assignment (PLAZA 5.0)
Identifier: 15.5.28
Parent bin: RNA biosynthesis > transcriptional regulation

Genes assigned to this bin (3):
- vmacro04270
- vmacro05159
- vmacro12238
